Cytoskeleton organisation > microtubular network > microtubule dynamics > microtubule-stabilizing factor (WDL)
Utricularia gibba, MapMan bin assignment (PLAZA 5.0)

Identifier: 20.1.5.2
Parent bin: Cytoskeleton organisation > microtubular network > microtubule dynamics

Genes assigned to this bin (7):
- unitig_0.g2303
- unitig_21.g20048
- unitig_26.g9154
- unitig_746.g26848
- unitig_749.g14210
- unitig_8.g4301
- unitig_899.g14740
